Pathway: Endocytosis - Kwoniella mangroviensis
KEGG pathway kmg04144
Organism: Kwoniella mangroviensis (Eukaryotes > Fungi > Basidiomycetes > Tremellomycetes)
Genes are placed on KEGG's reference pathway by orthology. The organism may not use every step.
Class: Cellular Processes > Transport and catabolism

Interactions and regulation (reference wiring, genes placed by orthology):
  Key: -> activation, -| inhibition, => induced expression, =| repressed expression, --- binding, -+- dissociation, ..> indirect effect, -/- lost interaction, ... state change.
  I203_108024 --- I203_107025
  I203_105139 --- I203_103907
  I203_105552 --- I203_103907; I203_101035
  I203_104544 --- I203_100178

Genes:
  I203_105633 (30161260): 1-phosphatidylinositol-4-phosphate 5-kinase [K00889; EC 2.7.1.68]
  I203_102897 (30163684): phospholipase D1/2 [K01115; EC 3.1.4.4]
  I203_102435 (30166368): phospholipase D1/2 [K01115; EC 3.1.4.4]
  I203_104026 (30166142): heat shock 70kDa protein 1/6/8 [K03283]
  I203_106587 (30166729): heat shock 70kDa protein 1/6/8 [K03283]
  I203_106231 (30164518): cell division control protein 42 [K04393]
  I203_104762 (30160107): Ras homolog gene family, member A [K04513]
  I203_106906 (30168196): clathrin heavy chain [K04646]
  I203_100178 (30167898): signal transducing adaptor molecule [K04705]
  I203_104099 (30166218): actin related protein 2/3 complex, subunit 5 [K05754]
  I203_103686 (30164033): actin related protein 2/3 complex, subunit 4 [K05755]
  I203_107076 (30161637): actin related protein 2/3 complex, subunit 3 [K05756]
  I203_100175 (30167894): actin related protein 2/3 complex, subunit 1A/1B [K05757]
  I203_104649 (30160218): actin related protein 2/3 complex, subunit 2 [K05758]
  I203_106059 (30164350): Ras-related protein Rab-7A [K07897; EC 3.6.5.2]
  I203_106362 (30167452): Ras-related protein Rab-8A [K07901]
  I203_102517 (30166446): Ras-related protein Rab-11A [K07904]
  I203_104751 (30160117): ADP-ribosylation factor 1/2 [K07937]
  I203_103124 (30167316): ADP-ribosylation factor 6 [K07941]
  I203_108391 (30165099): F-actin-capping protein subunit alpha [K10364]
  I203_108370 (30165077): F-actin-capping protein subunit beta [K10365]
  I203_107943 (30164651): kinesin family member 5 (plus-end-directed kinesin ATPase) [K10396; EC 5.6.1.3]
  I203_106285 (30164571): E3 ubiquitin-protein ligase NEDD4 [K10591; EC 2.3.2.26]
  I203_102222 (30163232): endophilin-A [K11247]
  I203_104890 (30159981): AP-2 complex subunit alpha [K11824]
  I203_108366 (30165073): AP-2 complex subunit beta-1 [K11825]
  I203_108092 (30164800): AP-2 complex subunit mu-1 [K11826]
  I203_100009 (30168056): AP-2 complex subunit sigma-1 [K11827]
  I203_100772 (30166508): ubiquitin carboxyl-terminal hydrolase 8 [K11839; EC 3.4.19.12]
  I203_104544 (30160324): hepatocyte growth factor-regulated tyrosine kinase substrate [K12182]
  I203_106607 (30166709): ESCRT-I complex subunit TSG101 [K12183]
  I203_100628 (30167016): ESCRT-I complex subunit VPS28 [K12184]
  I203_102777 (30163564): ESCRT-I complex subunit VPS37 [K12185]
  I203_105176 (30160810): ESCRT-II complex subunit VPS22 [K12188]
  I203_107039 (30161599): ESCRT-II complex subunit VPS25 [K12189]
  I203_104188 (30160679): ESCRT-II complex subunit VPS36 [K12190]
  I203_101035 (30162485): charged multivesicular body protein 2A [K12191]
  I203_105600 (30161227): charged multivesicular body protein 3 [K12193]
  I203_102060 (30163068): charged multivesicular body protein 6 [K12195]
  I203_103907 (30166027): vacuolar protein-sorting-associated protein 4 [K12196]
  I203_105552 (30161175): charged multivesicular body protein 1 [K12197]
  I203_105139 (30160776): charged multivesicular body protein 5 [K12198]
  I203_105035 (30159831): programmed cell death 6-interacting protein [K12200]
  I203_104493 (30160377): epsin [K12471]
  I203_103234 (30165757): epsin [K12471]
  I203_106024 (30164315): epidermal growth factor receptor substrate 15 [K12472]
  I203_108024 (30164731): vacuolar protein sorting-associated protein 45 [K12479]
  I203_107025 (30161585): rabenosyn-5 [K12481]
  I203_104598 (30160271): stromal membrane-associated protein [K12486]
  I203_100700 (30166579): stromal membrane-associated protein [K12486]
  I203_102834 (30163621): ADP-ribosylation factor GTPase-activating protein 1 [K12492]
  I203_105683 (30161308): ADP-ribosylation factor GTPase-activating protein 2/3 [K12493]
  I203_107657 (30162218): PH and SEC7 domain-containing protein [K12494]
  I203_104008 (30166124): amphiphysin [K12562]
  I203_106901 (30168201): charged multivesicular body protein 7 [K15053]
  I203_103531 (30164182): actin-related protein 2 [K17260]
  I203_102039 (30163047): sorting nexin-1/2 [K17917]
  I203_105181 (30160815): sorting nexin-3/12 [K17918]
  I203_101341 (30162792): sorting nexin-4 [K17919]
  I203_102350 (30166283): brefeldin A-inhibited guanine nucleotide-exchange protein [K18442]
  I203_106493 (30166824): Golgi-specific brefeldin A-resistance guanine nucleotide exchange factor 1 [K18443]
  I203_107544 (30162108): vacuolar protein sorting-associated protein 26A/B [K18466]
  I203_104119 (30166238): vacuolar protein sorting-associated protein 29 [K18467]
  I203_106618 (30166698): vacuolar protein sorting-associated protein 35 [K18468]
  I203_103259 (30165781): actin-related protein 3 [K18584]
  I203_104041 (30166158): spartin [K19366]
  I203_103012 (30163802): vacuolar protein sorting-associated protein IST1 [K19476]
  I203_104690 (30160177): neural Wiskott-Aldrich syndrome protein [K23612]
  I203_107099 (30161660): neural Wiskott-Aldrich syndrome protein [K23612]
